One subsystem of AGORA2 Enorma massiliensis ERR1022365, a genome-scale metabolic model of Enorma massiliensis ERR1022365, version 2.01: 39 reactions and 21 genes.

1. CDP-glycerol polyglycerophosphate glycerophosphotransferase
   N-Acetyl-beta-D-mannosaminyl-1,4-N-acetyl-D- glucosaminyldiphosphoundecaprenol + 45 CDPglycerol <=> 45 CMP + 45 proton + Prenol-45n teichoic acid  (cytosol)

2. D-alanine-polyphosphoribitol ligase
   45 D-alanine + 45 ATP + Prenol-45n teichoic acid => 45 AMP + 45 Water + 45 Diphosphate + Prenol-45n teichoic acid-alanine substituted  (cytosol)

3. Teichoic acid D-alanine substituted export
   Peptidoglycan polymer (n-1 subunits) + Prenol-45n teichoic acid-alanine substituted <=> glycerol teichoic acid (n=45), linked, D-ala substituted + Undecaprenyl phosphate  (cytosol)
   Genes: (ERR1022365.contigs.RAST.CDS.1886 or ERR1022365.contigs.RAST.CDS.1361) and unknown gene

4. UDP-N-acetylglucosamine:undecaprenylphosphate N-acetylglucosamine -1-phosphate transferase, EC 2.7.8.33
   UDP-N-acetyl-alpha-D-glucosamine(2-) + Undecaprenyl phosphate => UMP + Undecaprenyl diphospho N-acetyl-glucosamine  (cytosol)
   Genes: ERR1022365.contigs.RAST.CDS.417

5. Minor teichoic acid synthesis (n=30)
   Water + 30 UDP-N-acetyl-D-galactosamine(2-) + 30 UDPglucose <=> minor teichoic acid (acetylgalactosamine glucose phosphate, n=30) + 30 UDP + 30 UMP  (cytosol)

6. phospho-N-acetylmuramoyl-pentapeptide-transferase (gamma-glutamate), EC 2.7.8.13
   UDP-N-acetylmuramoyl-L-alanyl-gamma-D-glutamyl-L-lysyl-D-alanyl-D-alanine + Undecaprenyl phosphate => Undecaprenyl-diphospho-N-acetylmuramoyl-L-alanyl-gamma-D-glutamyl-L-lysyl-D-alanyl-D-alanine + UMP  (cytosol)
   Genes: ERR1022365.contigs.RAST.CDS.718

7. UDP-N-acetylglucosamine-N-acetylmuramyl-(pentapeptide)pyrophosphoryl-undecaprenol N-acetylglucosamine transferase, EC 2.4.1.227
   Undecaprenyl-diphospho-N-acetylmuramoyl-L-alanyl-gamma-D-glutamyl-L-lysyl-D-alanyl-D-alanine + UDP-N-acetyl-alpha-D-glucosamine(2-) => proton + Undecaprenyl-diphospho-N-acetylmuramoyl-(N-acetylglucosamine)-L-alanyl-gamma-D-glutamyl-L-lysyl-D-alanyl-D-alanine + UDP  (cytosol)
   Genes: ERR1022365.contigs.RAST.CDS.715

8. glutamine synthetase (uaaGgla), EC 6.3.1.2
   ATP + Ammonium + Undecaprenyl-diphospho-N-acetylmuramoyl-(N-acetylglucosamine)-L-alanyl-gamma-D-glutamyl-L-lysyl-D-alanyl-D-alanine => ADP + proton + hydrogenphosphate + Undecaprenyl-diphospho-N-acetylmuramoyl-(N-acetylglucosamine)-L-alanyl-D-isoglutaminyl-L-lysyl-D-alanyl-D-alanine  (cytosol)
   Genes: ERR1022365.contigs.RAST.CDS.1404

9. phospho-N-acetylmuramoyl-pentapeptide-transferase (meso-2,6-diaminopimelate), EC 2.7.8.13
   Undecaprenyl phosphate + UDP-N-acetylmuramoyl-L-alanyl-D-glutamyl-meso-2,6-diaminopimeloyl-D-alanyl-D-alanine => Undecaprenyl-diphospho-N-acetylmuramoyl-L-alanyl-D-glutamyl-meso-2,6-diaminopimeloyl-D-alanyl-D-alanine + UMP  (cytosol)
   Genes: ERR1022365.contigs.RAST.CDS.718

10. UDP-N-acetylglucosamine-N-acetylmuramyl-(pentapeptide)pyrophosphoryl-undecaprenol N-acetylglucosamine transferase, EC 2.4.1.227
   UDP-N-acetyl-alpha-D-glucosamine(2-) + Undecaprenyl-diphospho-N-acetylmuramoyl-L-alanyl-D-glutamyl-meso-2,6-diaminopimeloyl-D-alanyl-D-alanine => proton + Undecaprenyl-diphospho-N-acetylmuramoyl-(N-acetylglucosamine)-L-ala-D-glu-meso-2,6-diaminopimeloyl-D-ala-D-ala + UDP  (cytosol)
   Genes: ERR1022365.contigs.RAST.CDS.715

11. glutamine synthetase (uaagmda), EC 6.3.1.2
   ATP + Ammonium + Undecaprenyl-diphospho-N-acetylmuramoyl-(N-acetylglucosamine)-L-ala-D-glu-meso-2,6-diaminopimeloyl-D-ala-D-ala => ADP + proton + hydrogenphosphate + Undecaprenyl-diphospho-N-acetylmuramoyl-(N-acetylglucosamine)-L-alanyl-D-glutaminyl-meso-2,6-diaminopimeloyl-D-alanyl-D-alanine  (cytosol)
   Genes: ERR1022365.contigs.RAST.CDS.1404

12. Peptidoglycan subunit synthesis
   Peptidoglycan polymer (n-1 subunits) + proton + Undecaprenyl-diphospho-N-acetylmuramoyl-(N-acetylglucosamine)-L-ala-D-glu-meso-2,6-diaminopimeloyl-D-ala-D-ala => Peptidoglycan polymer (n subunits) + Carbon dioxide + Undecaprenyl diphosphate  (cytosol)
   Genes: ERR1022365.contigs.RAST.CDS.645

13. undecaprenyl-diphosphatase, EC 3.6.1.27
   Water + Undecaprenyl diphosphate => proton + hydrogenphosphate + Undecaprenyl phosphate  (cytosol)
   Genes: ERR1022365.contigs.RAST.CDS.1670

14. Teichoic acid glucose substituted export
   Peptidoglycan polymer (n-1 subunits) + Prenol-45n teichoic acid-glucose substituted <=> glycerol teichoic acid (n=45), linked, glucose substituted + Undecaprenyl phosphate  (cytosol)
   Genes: (ERR1022365.contigs.RAST.CDS.1886 or ERR1022365.contigs.RAST.CDS.1361) and unknown gene

15. Teichoic acid unsubstituted export
   Peptidoglycan polymer (n-1 subunits) + Prenol-45n teichoic acid <=> glycerol teichoic acid (n=45), linked, unsubstituted + Undecaprenyl phosphate  (cytosol)
   Genes: (ERR1022365.contigs.RAST.CDS.1361 or ERR1022365.contigs.RAST.CDS.1886) and unknown gene

16. Polyglycerol-phosphate alpha-glucosyltransferase
   Prenol-45n teichoic acid + 45 UDPglucose <=> 45 proton + Prenol-45n teichoic acid-glucose substituted + 45 UDP  (cytosol)

17. glucosamine-1-phosphate N-acetyltransferase, EC 2.3.1.157
   Acetyl-CoA + D-Glucosamine 1-phosphate => N-Acetyl-D-glucosamine 1-phosphate + Coenzyme A + proton  (cytosol)
   Genes: ERR1022365.contigs.RAST.CDS.1188 and ERR1022365.contigs.RAST.CDS.1188

18. glutamine synthetase (uaaAgld), EC 6.3.1.2
   ATP + Ammonium + Undecaprenyl-diphospho-N-acetylmuramoyl-(N-acetylglucosamine)-L-alanyl-D-glutamyl-L-lysyl-D-alanyl-D-alanine => ADP + proton + hydrogenphosphate + Undecaprenyl-diphospho-N-acetylmuramoyl-(N-acetylglucosamine)-L-alanyl-D-glutaminyl-L-lysyl-D-alanyl-D-alanine  (cytosol)
   Genes: ERR1022365.contigs.RAST.CDS.1404

19. Hexadecanoyl(palmitoyl)-glycerol-3-phosphate O-acyltransferase
   Glycerol 3-phosphate + fa6coa,Iso-C16:0 CoA Isohexadecanoyl-CoA <=> 1-hexadecanoyl-sn-glycerol 3-phosphate + Coenzyme A  (cytosol)
   Genes: ERR1022365.contigs.RAST.CDS.476 and ERR1022365.contigs.RAST.CDS.1950

20. phosphoglucosamine mutase, EC 5.4.2.10
   D-Glucosamine 1-phosphate <=> D-Glucosamine 6-phosphate  (cytosol)
   Genes: ERR1022365.contigs.RAST.CDS.200 or ERR1022365.contigs.RAST.CDS.1049

21. Stearoyl-glycerol-3-phosphate O-acyltransferase
   Glycerol 3-phosphate + Stearoyl-CoA (n-C18:0CoA) => 1-octadecanoyl-sn-glycerol 3-phosphate + Coenzyme A  (cytosol)
   Genes: ERR1022365.contigs.RAST.CDS.476 and ERR1022365.contigs.RAST.CDS.1950

22. Tetradecanoyl-CoA(myristoyl)-glycerol-3-phosphate O-acyltransferase
   Glycerol 3-phosphate + Tetradecanoyl-CoA (n-C14:0CoA) <=> 1-tetradecanoyl-sn-glycerol 3-phosphate + Coenzyme A  (cytosol)
   Genes: ERR1022365.contigs.RAST.CDS.1950 and ERR1022365.contigs.RAST.CDS.476

23. DTDP-4-Dehydrorhamnose 3, 5-Epimerase, EC 5.1.3.13
   dTDP-4-dehydro-6-deoxy-alpha-D-glucose(2-) => dTDP-4-dehydro-6-deoxy-L-mannose(2-)  (cytosol)
   Genes: ERR1022365.contigs.RAST.CDS.744

24. myristoyl-lipoteichoic acid synthesis (n=24), linked, N-acetylglucosamine substituted, EC 2.7.8.-
   Myristoyllipoteichoic acid (n=24), linked, unsubstituted + 24 UDP-N-acetyl-alpha-D-glucosamine(2-) <=> 24 proton + Myristoyllipoteichoic acid (n=24), linked, N-acetyl-D-glucosamine + 24 UDP  (cytosol)
   Genes: ERR1022365.contigs.RAST.CDS.417

25. palmitoyl-lipoteichoic acid synthesis (n=24), linked, N-acetylglucosamine substituted, EC 2.7.8.-
   Palmitoyllipoteichoic acid (n=24), linked, unsubstituted + 24 UDP-N-acetyl-alpha-D-glucosamine(2-) <=> 24 proton + Palmitoyllipoteichoic acid (n=24), linked, N-acetyl-D-glucosamine + 24 UDP  (cytosol)
   Genes: ERR1022365.contigs.RAST.CDS.417

26. stearoyl-lipoteichoic acid synthesis (n=24), linked, N-acetylglucosamine substituted, EC 2.7.8.-
   Stearoyllipoteichoic acid (n=24), linked, unsubstituted + 24 UDP-N-acetyl-alpha-D-glucosamine(2-) <=> 24 proton + Stearoyllipoteichoic acid (n=24), linked, N-acetyl-D-glucosamine + 24 UDP  (cytosol)
   Genes: ERR1022365.contigs.RAST.CDS.417

27. anteisopentadecanoyl-lipoteichoic acid synthesis (n=24), linked, N-acetylglucosamine substituted, EC 2.7.8.-
   Anteisopentadecanoyllipoteichoic acid (n=24), linked, unsubstituted + 24 UDP-N-acetyl-alpha-D-glucosamine(2-) <=> Anteisopentadecanoyllipoteichoic acid (n=24), linked, N-acetyl-D-glucosamine + 24 proton + 24 UDP  (cytosol)
   Genes: ERR1022365.contigs.RAST.CDS.417

28. anteisoheptadecanoyl-lipoteichoic acid synthesis (n=24), linked, N-acetylglucosamine substituted, EC 2.7.8.-
   Anteisoheptadecanoyllipoteichoic acid (n=24), linked, unsubstituted + 24 UDP-N-acetyl-alpha-D-glucosamine(2-) <=> Anteisoheptadecanoyllipoteichoic acid (n=24), linked, N-acetyl-D-glucosamine + 24 proton + 24 UDP  (cytosol)
   Genes: ERR1022365.contigs.RAST.CDS.417

29. isotetradecanoyl-lipoteichoic acid synthesis (n=24), linked, N-acetylglucosamine substituted, EC 2.7.8.-
   Isotetradecanoyllipoteichoic acid (n=24), linked, unsubstituted + 24 UDP-N-acetyl-alpha-D-glucosamine(2-) <=> 24 proton + Isotetradecanoyllipoteichoic acid (n=24), linked, N-acetyl-D-glucosamine + 24 UDP  (cytosol)
   Genes: ERR1022365.contigs.RAST.CDS.417

30. isopentadecanoyl-lipoteichoic acid synthesis (n=24), linked, N-acetylglucosamine substituted, EC 2.7.8.-
   Isopentadecanoyllipoteichoic acid (n=24), linked, unsubstituted + 24 UDP-N-acetyl-alpha-D-glucosamine(2-) <=> 24 proton + Isopentadecanoyllipoteichoic acid (n=24), linked, N-acetyl-D-glucosamine + 24 UDP  (cytosol)
   Genes: ERR1022365.contigs.RAST.CDS.417

31. isohexadecanoyl-lipoteichoic acid synthesis (n=24), linked, N-acetylglucosamine substituted, EC 2.7.8.-
   Isohexadecanoyllipoteichoic acid (n=24), linked, unsubstituted + 24 UDP-N-acetyl-alpha-D-glucosamine(2-) <=> 24 proton + Isohexadecanoyllipoteichoic acid (n=24), linked, N-acetyl-D-glucosamine + 24 UDP  (cytosol)
   Genes: ERR1022365.contigs.RAST.CDS.417

32. isoheptadecanoyl-lipoteichoic acid synthesis (n=24), linked, N-acetylglucosamine substituted, EC 2.7.8.-
   Isoheptadecanoyllipoteichoic acid (n=24), linked, unsubstituted + 24 UDP-N-acetyl-alpha-D-glucosamine(2-) <=> 24 proton + Isoheptadecanoyllipoteichoic acid (n=24), linked, N-acetyl-D-glucosamine + 24 UDP  (cytosol)
   Genes: ERR1022365.contigs.RAST.CDS.417

33. UDP-N-acetylenolpyruvoylglucosamine reductase, EC 1.1.1.158
   proton + Nicotinamide adenine dinucleotide phosphate - reduced + UDP-N-acetyl-3-O-(1-carboxyvinyl)-D-glucosamine => Nicotinamide adenine dinucleotide phosphate + UDP-N-acetylmuramate  (cytosol)
   Genes: ERR1022365.contigs.RAST.CDS.1648 or ERR1022365.contigs.RAST.CDS.713

34. UDP-N-acetylmuramoyl-L-alanine synthetase, EC 6.3.2.8
   L-alanine + ATP + UDP-N-acetylmuramate => ADP + proton + hydrogenphosphate + UDP-N-acetylmuramoyl-L-alanine  (cytosol)
   Genes: ERR1022365.contigs.RAST.CDS.714

35. UDP-N-acetylmuramoyl-L-alanyl-D-glutamate synthetase, EC 6.3.2.9
   ATP + D-Glutamate + UDP-N-acetylmuramoyl-L-alanine => ADP + proton + hydrogenphosphate + UDP-N-acetylmuramoyl-L-alanyl-D-glutamate  (cytosol)
   Genes: ERR1022365.contigs.RAST.CDS.717

36. UDP-N-acetylmuramoyl-L-alanyl-D-glutamyl-meso-2,6-diaminopimelate synthetase, EC 6.3.2.13
   meso-2,6-Diaminoheptanedioate + ATP + UDP-N-acetylmuramoyl-L-alanyl-D-glutamate => ADP + proton + hydrogenphosphate + UDP-N-acetylmuramoyl-L-alanyl-D-gamma-glutamyl-meso-2,6-diaminopimelate  (cytosol)
   Genes: ERR1022365.contigs.RAST.CDS.1232

37. UDP-N-acetylmuramoyl-L-alanyl-D-glutamyl-meso-2,6-diaminopimeloyl-D-alanyl-D-alanine synthetase, EC 6.3.2.15
   D-Alanyl-D-alanine + ATP + UDP-N-acetylmuramoyl-L-alanyl-D-gamma-glutamyl-meso-2,6-diaminopimelate => ADP + proton + hydrogenphosphate + UDP-N-acetylmuramoyl-L-alanyl-D-glutamyl-meso-2,6-diaminopimeloyl-D-alanyl-D-alanine  (cytosol)

38. Undecaprenyl diphosphate synthase, EC 2.5.1.31
   Farnesyl diphosphate + 8 Isopentenyl diphosphate => 8 Diphosphate + Undecaprenyl diphosphate  (cytosol)
   Genes: ERR1022365.contigs.RAST.CDS.1967

39. URFGTT, EC 2.1.1.-
   2-Octaprenyl-6-methoxy-1,4-benzoquinone + S-Adenosyl-L-methionine => 2-Octaprenyl-3-methyl-6-methoxy-1,4-benzoquinone + S-Adenosyl-L-homocysteine + proton  (cytosol)
   Genes: ERR1022365.contigs.RAST.CDS.850

Subsystem: Cell wall biosynthesis